A KEGG organism pathway
Organism: Prochlorococcus marinus MIT 9303 (Prokaryotes > Bacteria > Cyanobacteriota > Prochlorococcus)
Projected from a reference pathway through KEGG orthologs, so not all of it need apply to this organism.

Reaction sequence 1
1. Acetyl-[acyl-carrier protein] + Malonyl-[acyl-carrier protein] => Acetoacetyl-[acp]. Acetyl-[acyl-carrier protein] + Malonyl-[acyl-carrier protein] <=> Acetoacetyl-[acp] + CO2 + Acyl-carrier protein (R04355, EC 2.3.1.179). Catalysed by 3-oxoacyl-[acyl-carrier-protein] synthase II: fabF (P9303_26071).
2. Acetoacetyl-[acp] <=> (3R)-3-Hydroxybutanoyl-[acyl-carrier protein]. (3R)-3-Hydroxybutanoyl-[acyl-carrier protein] + NADP+ <=> Acetoacetyl-[acp] + NADPH + H+ (R04533, EC 1.1.1.100). Catalysed by 3-oxoacyl-[acyl-carrier protein] reductase: P9303_01421, P9303_06521.
3. (3R)-3-Hydroxybutanoyl-[acyl-carrier protein] <=> But-2-enoyl-[acyl-carrier protein]. (3R)-3-Hydroxybutanoyl-[acyl-carrier protein] <=> But-2-enoyl-[acyl-carrier protein] + H2O (R04428, EC 4.2.1.59). Catalysed by 3-hydroxyacyl-[acyl-carrier-protein] dehydratase: fabZ (P9303_05511).
4. But-2-enoyl-[acyl-carrier protein] <=> Butyryl-[acp]. Butyryl-[acp] + NAD+ <=> But-2-enoyl-[acyl-carrier protein] + NADH + H+ (R04429, EC 1.3.1.9). Catalysed by enoyl-[acyl-carrier protein] reductase I: fabI (P9303_25131). Alternatively: Butyryl-[acp] + NADP+ <=> But-2-enoyl-[acyl-carrier protein] + NADPH + H+ (R04430, EC 1.3.1.10). Catalysed by enoyl-[acyl-carrier protein] reductase I: fabI.
5. Butyryl-[acp] + Malonyl-[acyl-carrier protein] => 3-Oxohexanoyl-[acp]. Butyryl-[acp] + Malonyl-[acyl-carrier protein] <=> 3-Oxohexanoyl-[acp] + CO2 + Acyl-carrier protein (R04952, EC 2.3.1.179). Catalysed by 3-oxoacyl-[acyl-carrier-protein] synthase II: fabF.
6. 3-Oxohexanoyl-[acp] <=> (3R)-3-Hydroxyhexanoyl-[acyl-carrier protein]. (3R)-3-Hydroxyhexanoyl-[acyl-carrier protein] + NADP+ <=> 3-Oxohexanoyl-[acp] + NADPH + H+ (R04953, EC 1.1.1.100). Catalysed by 3-oxoacyl-[acyl-carrier protein] reductase: P9303_01421, P9303_06521.
7. (3R)-3-Hydroxyhexanoyl-[acyl-carrier protein] <=> trans-Hex-2-enoyl-[acp]. (3R)-3-Hydroxyhexanoyl-[acyl-carrier protein] <=> trans-Hex-2-enoyl-[acp] + H2O (R04954, EC 4.2.1.59). Catalysed by 3-hydroxyacyl-[acyl-carrier-protein] dehydratase: fabZ.
8. trans-Hex-2-enoyl-[acp] <=> Hexanoyl-[acp]. Hexanoyl-[acp] + NAD+ <=> trans-Hex-2-enoyl-[acp] + NADH + H+ (R04955, EC 1.3.1.9). Catalysed by enoyl-[acyl-carrier protein] reductase I: fabI. Alternatively: Hexanoyl-[acp] + NADP+ <=> trans-Hex-2-enoyl-[acp] + NADPH + H+ (R04956, EC 1.3.1.10). Catalysed by enoyl-[acyl-carrier protein] reductase I: fabI.
9. Hexanoyl-[acp] + Malonyl-[acyl-carrier protein] => 3-Oxooctanoyl-[acp]. Hexanoyl-[acp] + Malonyl-[acyl-carrier protein] <=> 3-Oxooctanoyl-[acp] + CO2 + Acyl-carrier protein (R04957, EC 2.3.1.179). Catalysed by 3-oxoacyl-[acyl-carrier-protein] synthase II: fabF.
10. 3-Oxooctanoyl-[acp] <=> (3R)-3-Hydroxyoctanoyl-[acyl-carrier protein]. (3R)-3-Hydroxyoctanoyl-[acyl-carrier protein] + NADP+ <=> 3-Oxooctanoyl-[acp] + NADPH + H+ (R04536, EC 1.1.1.100). Catalysed by 3-oxoacyl-[acyl-carrier protein] reductase: P9303_01421, P9303_06521.
11. (3R)-3-Hydroxyoctanoyl-[acyl-carrier protein] <=> trans-Oct-2-enoyl-[acp]. (3R)-3-Hydroxyoctanoyl-[acyl-carrier protein] <=> trans-Oct-2-enoyl-[acp] + H2O (R04537, EC 4.2.1.59). Catalysed by 3-hydroxyacyl-[acyl-carrier-protein] dehydratase: fabZ.
12. trans-Oct-2-enoyl-[acp] <=> Octanoyl-[acp]. Octanoyl-[acp] + NAD+ <=> trans-Oct-2-enoyl-[acp] + NADH + H+ (R04958, EC 1.3.1.9). Catalysed by enoyl-[acyl-carrier protein] reductase I: fabI. Alternatively: Octanoyl-[acp] + NADP+ <=> trans-Oct-2-enoyl-[acp] + NADPH + H+ (R04959, EC 1.3.1.10). Catalysed by enoyl-[acyl-carrier protein] reductase I: fabI.
13. Octanoyl-[acp] + Malonyl-[acyl-carrier protein] => 3-Oxodecanoyl-[acp]. Octanoyl-[acp] + Malonyl-[acyl-carrier protein] <=> 3-Oxodecanoyl-[acp] + CO2 + Acyl-carrier protein (R04960, EC 2.3.1.179). Catalysed by 3-oxoacyl-[acyl-carrier-protein] synthase II: fabF.
14. 3-Oxodecanoyl-[acp] <=> (3R)-3-Hydroxydecanoyl-[acyl-carrier protein]. (3R)-3-Hydroxydecanoyl-[acyl-carrier protein] + NADP+ <=> 3-Oxodecanoyl-[acp] + NADPH (R04534, EC 1.1.1.100). Catalysed by 3-oxoacyl-[acyl-carrier protein] reductase: P9303_01421, P9303_06521.
15. (3R)-3-Hydroxydecanoyl-[acyl-carrier protein] <=> trans-Dec-2-enoyl-[acp]. (3R)-3-Hydroxydecanoyl-[acyl-carrier protein] <=> trans-Dec-2-enoyl-[acp] + H2O (R04535, EC 4.2.1.59). Catalysed by 3-hydroxyacyl-[acyl-carrier-protein] dehydratase: fabZ.
16. trans-Dec-2-enoyl-[acp] <=> Decanoyl-[acp]. Decanoyl-[acp] + NAD+ <=> trans-Dec-2-enoyl-[acp] + NADH + H+ (R04961, EC 1.3.1.9). Catalysed by enoyl-[acyl-carrier protein] reductase I: fabI. Alternatively: Decanoyl-[acp] + NADP+ <=> trans-Dec-2-enoyl-[acp] + NADPH + H+ (R04962, EC 1.3.1.10). Catalysed by enoyl-[acyl-carrier protein] reductase I: fabI.
17. Decanoyl-[acp] + Malonyl-[acyl-carrier protein] => 3-Oxododecanoyl-[acp]. Decanoyl-[acp] + Malonyl-[acyl-carrier protein] <=> 3-Oxododecanoyl-[acp] + CO2 + Acyl-carrier protein (R04963, EC 2.3.1.179). Catalysed by 3-oxoacyl-[acyl-carrier-protein] synthase II: fabF.
18. 3-Oxododecanoyl-[acp] <=> (3R)-3-Hydroxydodecanoyl-[acyl-carrier protein]. (3R)-3-Hydroxydodecanoyl-[acyl-carrier protein] + NADP+ <=> 3-Oxododecanoyl-[acp] + NADPH + H+ (R04964, EC 1.1.1.100). Catalysed by 3-oxoacyl-[acyl-carrier protein] reductase: P9303_01421, P9303_06521.
19. (3R)-3-Hydroxydodecanoyl-[acyl-carrier protein] <=> trans-Dodec-2-enoyl-[acp]. (3R)-3-Hydroxydodecanoyl-[acyl-carrier protein] <=> trans-Dodec-2-enoyl-[acp] + H2O (R04965, EC 4.2.1.59). Catalysed by 3-hydroxyacyl-[acyl-carrier-protein] dehydratase: fabZ.
20. trans-Dodec-2-enoyl-[acp] <=> Dodecanoyl-[acyl-carrier protein]. Dodecanoyl-[acyl-carrier protein] + NAD+ <=> trans-Dodec-2-enoyl-[acp] + NADH + H+ (R04724, EC 1.3.1.9). Catalysed by enoyl-[acyl-carrier protein] reductase I: fabI. Alternatively: Dodecanoyl-[acyl-carrier protein] + NADP+ <=> trans-Dodec-2-enoyl-[acp] + NADPH + H+ (R04725, EC 1.3.1.10). Catalysed by enoyl-[acyl-carrier protein] reductase I: fabI.
21. Dodecanoyl-[acyl-carrier protein] + Malonyl-[acyl-carrier protein] => 3-Oxotetradecanoyl-[acp]. Dodecanoyl-[acyl-carrier protein] + Malonyl-[acyl-carrier protein] <=> 3-Oxotetradecanoyl-[acp] + CO2 + Acyl-carrier protein (R04726, EC 2.3.1.179). Catalysed by 3-oxoacyl-[acyl-carrier-protein] synthase II: fabF.
22. 3-Oxotetradecanoyl-[acp] <=> (3R)-3-Hydroxytetradecanoyl-[acyl-carrier protein]. (3R)-3-Hydroxytetradecanoyl-[acyl-carrier protein] + NADP+ <=> 3-Oxotetradecanoyl-[acp] + NADPH + H+ (R04566, EC 1.1.1.100). Catalysed by 3-oxoacyl-[acyl-carrier protein] reductase: P9303_01421, P9303_06521.
23. (3R)-3-Hydroxytetradecanoyl-[acyl-carrier protein] <=> trans-Tetradec-2-enoyl-[acp]. (3R)-3-Hydroxytetradecanoyl-[acyl-carrier protein] <=> trans-Tetradec-2-enoyl-[acp] + H2O (R04568, EC 4.2.1.59). Catalysed by 3-hydroxyacyl-[acyl-carrier-protein] dehydratase: fabZ.
24. trans-Tetradec-2-enoyl-[acp] <=> Tetradecanoyl-[acp]. Tetradecanoyl-[acp] + NAD+ <=> trans-Tetradec-2-enoyl-[acp] + NADH + H+ (R04966, EC 1.3.1.9). Catalysed by enoyl-[acyl-carrier protein] reductase I: fabI. Alternatively: Tetradecanoyl-[acp] + NADP+ <=> trans-Tetradec-2-enoyl-[acp] + NADPH + H+ (R04967, EC 1.3.1.10). Catalysed by enoyl-[acyl-carrier protein] reductase I: fabI.
25. Tetradecanoyl-[acp] + Malonyl-[acyl-carrier protein] => 3-Oxohexadecanoyl-[acp]. Tetradecanoyl-[acp] + Malonyl-[acyl-carrier protein] <=> 3-Oxohexadecanoyl-[acp] + CO2 + Acyl-carrier protein (R04968, EC 2.3.1.179). Catalysed by 3-oxoacyl-[acyl-carrier-protein] synthase II: fabF.
26. 3-Oxohexadecanoyl-[acp] <=> (3R)-3-Hydroxypalmitoyl-[acyl-carrier protein]. (3R)-3-Hydroxypalmitoyl-[acyl-carrier protein] + NADP+ <=> 3-Oxohexadecanoyl-[acp] + NADPH + H+ (R04543, EC 1.1.1.100). Catalysed by 3-oxoacyl-[acyl-carrier protein] reductase: P9303_01421, P9303_06521.
27. (3R)-3-Hydroxypalmitoyl-[acyl-carrier protein] <=> trans-Hexadec-2-enoyl-[acp]. (3R)-3-Hydroxypalmitoyl-[acyl-carrier protein] <=> trans-Hexadec-2-enoyl-[acp] + H2O (R04544, EC 4.2.1.59). Catalysed by 3-hydroxyacyl-[acyl-carrier-protein] dehydratase: fabZ.
28. trans-Hexadec-2-enoyl-[acp] <=> Hexadecanoyl-[acp]. Hexadecanoyl-[acp] + NAD+ <=> trans-Hexadec-2-enoyl-[acp] + NADH + H+ (R04969, EC 1.3.1.9). Catalysed by enoyl-[acyl-carrier protein] reductase I: fabI. Alternatively: Hexadecanoyl-[acp] + NADP+ <=> trans-Hexadec-2-enoyl-[acp] + NADPH + H+ (R04970, EC 1.3.1.10). Catalysed by enoyl-[acyl-carrier protein] reductase I: fabI.

Reaction sequence 2 (genes listed for only part of it)
1. Acetyl-CoA <=> Malonyl-CoA. ATP + Acetyl-CoA + HCO3- <=> ADP + Orthophosphate + Malonyl-CoA (R00742, EC 6.4.1.2). Catalysed by acetyl-CoA carboxylase, biotin carboxylase subunit: accC (P9303_03221); acetyl-CoA carboxylase carboxyl transferase subunit alpha: accA (P9303_07821); acetyl-CoA carboxylase carboxyl transferase subunit beta: accD (P9303_17311); acetyl-CoA carboxylase biotin carboxyl carrier protein: accB (P9303_00311).
2. Malonyl-CoA => Malonyl-[acyl-carrier protein]. Malonyl-CoA + Acyl-carrier protein <=> CoA + Malonyl-[acyl-carrier protein] (R01626, EC 2.3.1.39). Catalysed by [acyl-carrier-protein] S-malonyltransferase: fabD (P9303_26561).
3. From the substrate of step 1: Acetyl-CoA => Acetyl-[acyl-carrier protein]. Reaction R01624. No gene is listed for this step.
4. Acetyl-[acyl-carrier protein] + Malonyl-[acyl-carrier protein] => Acetoacetyl-[acp]. Reaction R04355 (fabF), as in step 1 of reaction sequence 1.
- Alternative to steps 3-4: Acetyl-CoA + Malonyl-[acyl-carrier protein] => Acetoacetyl-[acp]. Acetyl-CoA + Malonyl-[acyl-carrier protein] <=> Acetoacetyl-[acp] + CoA + CO2 (R10707, EC 2.3.1.180). Catalysed by 3-oxoacyl-[acyl-carrier-protein] synthase III: fabH (P9303_26551).

Further reactions
- Hexadecanoic acid => Palmitoyl-CoA. ATP + Hexadecanoic acid + CoA <=> AMP + Palmitoyl-CoA + Diphosphate (R01280, EC 6.2.1.3). Catalysed by long-chain-fatty-acid---CoA ligase: fadD (P9303_21391).
- Acyl-[acyl-carrier protein] + Malonyl-[acyl-carrier protein] => 3-Oxoacyl-[acyl-carrier protein]. Acyl-[acyl-carrier protein] + Malonyl-[acyl-carrier protein] <=> 3-Oxoacyl-[acyl-carrier protein] + CO2 + Acyl-carrier protein (R02768, EC 2.3.1.179). Catalysed by 3-oxoacyl-[acyl-carrier-protein] synthase II: fabF.
- 3-Oxoacyl-[acyl-carrier protein] <=> (3R)-3-Hydroxyacyl-[acyl-carrier protein]. (3R)-3-Hydroxyacyl-[acyl-carrier protein] + NADP+ <=> 3-Oxoacyl-[acyl-carrier protein] + NADPH + H+ (R02767, EC 1.1.1.100). Catalysed by 3-oxoacyl-[acyl-carrier protein] reductase: P9303_01421, P9303_06521.
- (3R)-3-Hydroxyacyl-[acyl-carrier protein] <=> trans-2,3-Dehydroacyl-[acyl-carrier protein]. (3R)-3-Hydroxyacyl-[acyl-carrier protein] <=> trans-2,3-Dehydroacyl-[acyl-carrier protein] + H2O (R10208, EC 4.2.1.59). Catalysed by 3-hydroxyacyl-[acyl-carrier-protein] dehydratase: fabZ.
- trans-2,3-Dehydroacyl-[acyl-carrier protein] <=> Acyl-[acyl-carrier protein]. Acyl-[acyl-carrier protein] + NAD+ <=> trans-2,3-Dehydroacyl-[acyl-carrier protein] + NADH + H+ (R01403, EC 1.3.1.9). Catalysed by enoyl-[acyl-carrier protein] reductase I: fabI.
- trans-2,3-Dehydroacyl-[acyl-carrier protein] <=> Acyl-[acyl-carrier protein]. Acyl-[acyl-carrier protein] + NADP+ <=> trans-2,3-Dehydroacyl-[acyl-carrier protein] + NADPH + H+ (R01404, EC 1.3.1.10). Catalysed by enoyl-[acyl-carrier protein] reductase I: fabI.
- Hexadecanoyl-[acp] + Malonyl-[acyl-carrier protein] => 3-Oxostearoyl-[acp]. Hexadecanoyl-[acp] + Malonyl-[acyl-carrier protein] <=> 3-Oxostearoyl-[acp] + Acyl-carrier protein + CO2 (R07762, EC 2.3.1.179). Catalysed by 3-oxoacyl-[acyl-carrier-protein] synthase II: fabF.
- 3-Oxostearoyl-[acp] <=> (3R)-3-Hydroxyoctadecanoyl-[acyl-carrier protein]. 3-Oxostearoyl-[acp] + NADPH + H+ <=> (3R)-3-Hydroxyoctadecanoyl-[acyl-carrier protein] + NADP+ (R07763, EC 1.1.1.100). Catalysed by 3-oxoacyl-[acyl-carrier protein] reductase: P9303_01421, P9303_06521.
- (3R)-3-Hydroxyoctadecanoyl-[acyl-carrier protein] <=> (2E)-Octadecenoyl-[acp]. (3R)-3-Hydroxyoctadecanoyl-[acyl-carrier protein] <=> (2E)-Octadecenoyl-[acp] + H2O (R07764, EC 2.3.1.-, 4.2.1.-). Catalysed by 3-hydroxyacyl-[acyl-carrier-protein] dehydratase: fabZ.
- (2E)-Octadecenoyl-[acp] <=> Octadecanoyl-[acyl-carrier protein]. (2E)-Octadecenoyl-[acp] + NADH + H+ <=> Octadecanoyl-[acyl-carrier protein] + NAD+ (R07765, EC 1.3.1.9). Catalysed by enoyl-[acyl-carrier protein] reductase I: fabI.
- Long-chain fatty acid => Long-chain acyl-CoA. ATP + Long-chain fatty acid + CoA <=> AMP + Diphosphate + Long-chain acyl-CoA (R00390, EC 6.2.1.3). Catalysed by long-chain-fatty-acid---CoA ligase: fadD.

Other genes on the map
- acpP (P9303_26061): acyl carrier protein (ACP) [K02078]

This pathway is Fatty acid biosynthesis - Prochlorococcus marinus MIT 9303.
KEGG pathway pmf00061
Class: Metabolism > Lipid metabolism

Modules complete in this genome
- beta-Oxidation, acyl-CoA synthesis (M00086)
- Fatty acid biosynthesis, initiation (M00082)
- Fatty acid biosynthesis, elongation (M00083)
